Fatty acid biosynthesis in Polaribacter vadi

Class: Lipid metabolism. Proteins placed by automatic annotation (unreviewed entries).

Member: enoyl-[acyl-carrier-protein] reductase (NADH) (EC 1.3.1.9); trans-2-enoyl-CoA reductase (NAD(+)) (EC 1.3.1.44). Genes: fabV (LPB3_06620, A0A1B8TWU8)
  a 2,3-saturated acyl-[ACP] + NAD(+) = a (2E)-enoyl-[ACP] + NADH + H(+) [RHEA:10240]
  a 2,3-saturated acyl-CoA + NAD(+) = a (2E)-enoyl-CoA + NADH + H(+) [RHEA:18177]
Member: beta-ketoacyl-[acyl-carrier-protein] synthase III (EC 2.3.1.180). Genes: fabH (LPB3_11755, A0A1B8TT14), fabH (LPB3_06810, A0A1B8TWT4)
  malonyl-[ACP] + acetyl-CoA + H(+) = 3-oxobutanoyl-[ACP] + CO2 + CoA [RHEA:12080]
Member: 3-oxoacyl-[acyl-carrier-protein] reductase (EC 1.1.1.100). Genes: LPB3_04480 (A0A1B8U181)
  a (3R)-hydroxyacyl-[ACP] + NADP(+) = a 3-oxoacyl-[ACP] + NADPH + H(+) [RHEA:17397]
Member: beta-ketoacyl-[acyl-carrier-protein] synthase I (EC 2.3.1.41); beta-ketoacyl-[acyl-carrier-protein] synthase II (EC 2.3.1.179). Genes: LPB3_11430 (A0A1B8TSX2)
  a fatty acyl-[ACP] + malonyl-[ACP] + H(+) = a 3-oxoacyl-[ACP] + holo-[ACP] + CO2 [RHEA:22836]
  (9Z)-hexadecenoyl-[ACP] + malonyl-[ACP] + H(+) = 3-oxo-(11Z)-octadecenoyl-[ACP] + holo-[ACP] + CO2 [RHEA:55040]
Other members. Genes: acpP (LPB3_11425, A0A1B8TSV9), LPB3_11760 (A0A1B8TT58)
